L-phenylalanine degradation in Allobosea caraganae

Class: Amino-acid degradation. Proteins placed by automatic annotation (unreviewed entries).

Sub-pathway: acetoacetate and fumarate from L-phenylalanine
Step 1 of 6: phenylalanine 4-monooxygenase (EC 1.14.16.1). Genes: DWE98_00975 (A0A370LB36)
  (6R)-L-erythro-5,6,7,8-tetrahydrobiopterin + L-phenylalanine + O2 = (4aS,6R)-4a-hydroxy-L-erythro-5,6,7,8-tetrahydrobiopterin + L-tyrosine [RHEA:20273]
Step 4 of 6: homogentisate 1,2-dioxygenase (EC 1.13.11.5). Genes: hmgA (DWE98_16940, A0A370L3E2)
  homogentisate + O2 = 4-maleylacetoacetate + H(+) [RHEA:15449]
